Pathway: Alanine, aspartate and glutamate metabolism - Gloeobacter kilaueensis
KEGG pathway glj00250
Organism: Gloeobacter kilaueensis (Prokaryotes > Bacteria > Cyanobacteriota > Gloeobacter)
Derived from the reference map by orthology, which does not show that the pathway is active here.
Class: Metabolism > Amino acid metabolism

[GABA (gamma-Aminobutyrate) shunt (module M00027, partly present)]
Step 1: L-Glutamate => 4-Aminobutanoate. Reaction R00261. No gene is listed for this step.
Step 2: 4-Aminobutanoate <=> Succinate semialdehyde. 4-Aminobutanoate + 2-Oxoglutarate <=> Succinate semialdehyde + L-Glutamate (R01648, EC 2.6.1.19). Catalysed by 4-aminobutyrate aminotransferase: puuE (GKIL_3674).
Step 3: Succinate semialdehyde => Succinate. Succinate semialdehyde + NAD+ + H2O <=> Succinate + NADH + H+ (R00713, EC 1.2.1.16). Catalysed by succinate-semialdehyde dehydrogenase / glutarate-semialdehyde dehydrogenase: gabD (GKIL_3120). Alternatively: Succinate semialdehyde + NADP+ + H2O <=> Succinate + NADPH + H+ (R00714, EC 1.2.1.16, 1.2.1.79). Catalysed by succinate-semialdehyde dehydrogenase / glutarate-semialdehyde dehydrogenase: gabD.

[Further reactions]
* L-Glutamate <=> Ammonia + 2-Oxoglutarate. L-Glutamate + NAD+ + H2O <=> 2-Oxoglutarate + Ammonia + NADH + H+ (R00243, EC 1.4.1.3). Catalysed by glutamate dehydrogenase (NAD(P)+): gdhA (GKIL_2306).
* L-Glutamate <=> Ammonia + 2-Oxoglutarate. L-Glutamate + NADP+ + H2O <=> 2-Oxoglutarate + Ammonia + NADPH + H+ (R00248, EC 1.4.1.3). Catalysed by glutamate dehydrogenase (NAD(P)+): gdhA.
* L-Glutamate => L-Glutamine. ATP + L-Glutamate + Ammonia <=> ADP + Orthophosphate + L-Glutamine (R00253, EC 6.3.1.2). Catalysed by glutamine synthetase: glnA (GKIL_1451).
* L-Glutamine => Ammonia + L-Glutamate. L-Glutamine + H2O <=> L-Glutamate + Ammonia (R00256, EC 3.5.1.2, 6.3.5.5). Catalysed by glutaminase: glsA (GKIL_1897); carbamoyl-phosphate synthase large subunit: carB (GKIL_2461); carbamoyl-phosphate synthase small subunit: carA (GKIL_3285); phosphoribosylformylglycinamidine synthase subunit PurQ / glutaminase: purL (GKIL_3003).
* L-Glutamine => Carbamoyl phosphate. 2 ATP + L-Glutamine + HCO3- + H2O <=> 2 ADP + Orthophosphate + L-Glutamate + Carbamoyl phosphate (R00575, EC 6.3.5.5). Catalysed by carbamoyl-phosphate synthase large subunit: carB; carbamoyl-phosphate synthase small subunit: carA.
* L-Glutamine => D-Glucosamine 6-phosphate. L-Glutamine + D-Fructose 6-phosphate <=> L-Glutamate + D-Glucosamine 6-phosphate (R00768, EC 2.6.1.16). Catalysed by glutamine---fructose-6-phosphate transaminase (isomerizing): glmS (GKIL_0704).
* L-Glutamine => 5-Phosphoribosylamine. 5-Phosphoribosylamine + Diphosphate + L-Glutamate <=> L-Glutamine + 5-Phospho-alpha-D-ribose 1-diphosphate + H2O (R01072, EC 2.4.2.14). Catalysed by amidophosphoribosyltransferase: purF (GKIL_3787).
* (S)-1-Pyrroline-5-carboxylate <=> L-Glutamate. (S)-1-Pyrroline-5-carboxylate + NAD+ + 2 H2O <=> L-Glutamate + NADH + H+ (R00707, EC 1.2.1.88). Catalysed by RHH-type transcriptional regulator, proline utilization regulon repressor / proline dehydrogenase / delta 1-pyrroline-5-carboxylate dehydrogenase: putA (GKIL_0589).
* (S)-1-Pyrroline-5-carboxylate <=> L-Glutamate. (S)-1-Pyrroline-5-carboxylate + NADP+ + 2 H2O <=> L-Glutamate + NADPH + H+ (R00708, EC 1.2.1.88). Catalysed by RHH-type transcriptional regulator, proline utilization regulon repressor / proline dehydrogenase / delta 1-pyrroline-5-carboxylate dehydrogenase: putA.
* Pyruvate => L-Alanine. L-Alanine + NAD+ + H2O <=> Pyruvate + Ammonia + NADH + H+ (R00396, EC 1.4.1.1). Catalysed by alanine dehydrogenase: ald (GKIL_0292).
* L-Aspartate <=> Oxaloacetate. L-Aspartate + 2-Oxoglutarate <=> Oxaloacetate + L-Glutamate (R00355, EC 2.6.1.1). Catalysed by aspartate aminotransferase: aspB (GKIL_2874).
* L-Aspartate => Oxaloacetate. L-Aspartate + H2O + Oxygen <=> Oxaloacetate + Ammonia + Hydrogen peroxide (R00357, EC 1.4.3.16). Catalysed by L-aspartate oxidase: nadB (GKIL_4022).
* L-Asparagine => L-Aspartate. L-Asparagine + H2O <=> L-Aspartate + Ammonia (R00485, EC 3.5.1.1). Catalysed by L-asparaginase: ansA (GKIL_4017); L-asparaginase / beta-aspartyl-peptidase: ansA (GKIL_3425).
* L-Aspartate <=> L-Asparagine. ATP + L-Aspartate + L-Glutamine + H2O <=> AMP + Diphosphate + L-Asparagine + L-Glutamate (R00578, EC 6.3.5.4). Catalysed by asparagine synthase (glutamine-hydrolysing): asnB (GKIL_2162).
* L-Aspartate => N6-(1,2-Dicarboxyethyl)-AMP. GTP + IMP + L-Aspartate <=> GDP + Orthophosphate + N6-(1,2-Dicarboxyethyl)-AMP (R01135, EC 6.3.4.4). Catalysed by adenylosuccinate synthase: purA (GKIL_3091).
* N6-(1,2-Dicarboxyethyl)-AMP => Fumarate. N6-(1,2-Dicarboxyethyl)-AMP <=> Fumarate + AMP (R01083, EC 4.3.2.2). Catalysed by adenylosuccinate lyase: purB (GKIL_2369).
* L-Aspartate => N-Carbamoyl-L-aspartate. Carbamoyl phosphate + L-Aspartate <=> Orthophosphate + N-Carbamoyl-L-aspartate (R01397, EC 2.1.3.2). Catalysed by aspartate carbamoyltransferase catalytic subunit: pyrB (GKIL_0086).
* L-Aspartate => N-(L-Arginino)succinate. ATP + L-Citrulline + L-Aspartate <=> AMP + Diphosphate + N-(L-Arginino)succinate (R01954, EC 6.3.4.5). Catalysed by argininosuccinate synthase: argG (GKIL_0323).
* N-(L-Arginino)succinate => Fumarate. N-(L-Arginino)succinate <=> Fumarate + L-Arginine (R01086, EC 4.3.2.1). Catalysed by argininosuccinate lyase: argH (GKIL_1450).

[Compounds on the reference map, across all species]
Ammonia; Pyruvate; L-Glutamate; 2-Oxoglutarate; Oxaloacetate; L-Alanine; Succinate; L-Aspartate; L-Glutamine; Fumarate; L-Asparagine; Citrate; Carbamoyl phosphate; Succinate semialdehyde; 4-Aminobutanoate; D-Glucosamine 6-phosphate; D-Aspartate; N-Carbamoyl-L-aspartate; 2-Oxoglutaramate; N-Acetyl-L-aspartate; 2-Oxosuccinamate; 5-Phosphoribosylamine; N-(L-Arginino)succinate; N6-(1,2-Dicarboxyethyl)-AMP; (S)-1-Pyrroline-5-carboxylate; N-Acetylaspartylglutamate; beta-Citryl-L-glutamate; N-Acetylaspartylglutamylglutamate

[Related pathways]
* Glycolysis / Gluconeogenesis; Citrate cycle (TCA cycle); Arginine biosynthesis; Purine metabolism; Pyrimidine metabolism; Glycine, serine and threonine metabolism; Monobactam biosynthesis; Lysine biosynthesis; Arginine and proline metabolism; Histidine metabolism; beta-Alanine metabolism; Cyanoamino acid metabolism; D-Amino acid metabolism; Glutathione metabolism; Amino sugar and nucleotide sugar metabolism; Pyruvate metabolism; Glyoxylate and dicarboxylate metabolism; Butanoate metabolism; C5-Branched dibasic acid metabolism; Nicotinate and nicotinamide metabolism; Pantothenate and CoA biosynthesis; Porphyrin metabolism; Nitrogen metabolism
